CDP-diacylglycerol biosynthesis in Balaenoptera acutorostrata

Class: Phospholipid metabolism. Proteins placed by automatic annotation (unreviewed entries).

Sub-pathway: CDP-diacylglycerol from sn-glycerol 3-phosphate
Step 1 of 3: glycerol-3-phosphate 1-O-acyltransferase (EC 2.3.1.15). Genes: GPAM (A0A383ZD78)
  sn-glycerol 3-phosphate + an acyl-CoA = a 1-acyl-sn-glycero-3-phosphate + CoA [RHEA:15325]
  sn-glycerol 3-phosphate + hexadecanoyl-CoA = 1-hexadecanoyl-sn-glycero-3-phosphate + CoA [RHEA:35723]
  sn-glycerol 3-phosphate + (9Z)-octadecenoyl-CoA = 1-(9Z-octadecenoyl)-sn-glycero-3-phosphate + CoA [RHEA:37199]
  (9Z,12Z)-octadecadienoyl-CoA + sn-glycerol 3-phosphate = 1-(9Z,12Z)-octadecadienoyl-sn-glycero-3-phosphate + CoA [RHEA:37203]
  dodecanoyl-CoA + sn-glycerol 3-phosphate = 1-dodecanoyl-sn-glycerol 3-phosphate + CoA [RHEA:35727]
  sn-glycerol 3-phosphate + octadecanoyl-CoA = 1-octadecanoyl-sn-glycero-3-phosphate + CoA [RHEA:37195]
  1-acyl-sn-glycero-3-phospho-(1'-sn-glycerol) + an acyl-CoA = a 1,2-diacyl-sn-glycero-3-phospho-(1'-sn-glycerol) + CoA [RHEA:33203]
Step 3 of 3: phosphatidate cytidylyltransferase (EC 2.7.7.41). Genes: TAMM41 (A0A384B021)
  a 1,2-diacyl-sn-glycero-3-phosphate + CTP + H(+) = a CDP-1,2-diacyl-sn-glycerol + diphosphate [RHEA:16229]

Not placed at a step:
Other members. Genes: TAMM41 (A0A452CPK5)
